# Ubiquinone and other terpenoid-quinone biosynthesis - Bacillus siamensis
KEGG pathway bsia00130
Organism: Bacillus siamensis (Prokaryotes > Bacteria > Bacilli > Bacillus)
Derived from the reference map by orthology, which does not show that the pathway is active here.
Class: Metabolism > Metabolism of cofactors and vitamins

Ubiquinone (UQ), also called coenzyme Q, and plastoquinone (PQ) are electron carriers in oxidative phosphorylation and photosynthesis, respectively. The quinoid nucleus of ubiquinone is derived from the shikimate pathway; 4-hydroxybenzoate is directly formed from chorismate in bacteria, while it can be formed from either chorismate or tyrosine in yeast. The following biosynthesis of terpenoid moiety involves reactions of prenylation, decarboxylation, and three hydroxylations alternating with three methylations. The order of these reactions are somewhat different between bacteria and yeast. Phylloquinone (vitamin K1), menaquinone (vitamin K2), and tocopherol (vitamin E) are fat-soluble vitamins. Phylloquinone is a compound present in all photosynthetic plants serving as a cofactor for photosystem I-mediated electron transport. Menaquinone is an obligatory component of the electron-transfer pathway in bacteria.

Menaquinone biosynthesis, chorismate (+ polyprenyl-PP) => menaquinol (module M00116, complete in this genome):
Step 1: Chorismate <=> Isochorismate (R01717, EC 5.4.4.2). Catalysed by isochorismate synthase: CWD84_04830; menaquinone-specific isochorismate synthase: CWD84_05475.
Step 2: Isochorismate => 2-Succinyl-5-enolpyruvyl-6-hydroxy-3-cyclohexene-1-carboxylate. Isochorismate + 2-Oxoglutarate <=> 2-Succinyl-5-enolpyruvyl-6-hydroxy-3-cyclohexene-1-carboxylate + CO2 (R08165, EC 2.2.1.9). Catalysed by 2-succinyl-5-enolpyruvyl-6-hydroxy-3-cyclohexene-1-carboxylate synthase: CWD84_05480.
Step 3: 2-Succinyl-5-enolpyruvyl-6-hydroxy-3-cyclohexene-1-carboxylate => (1R,6R)-6-Hydroxy-2-succinylcyclohexa-2,4-diene-1-carboxylate. 2-Succinyl-5-enolpyruvyl-6-hydroxy-3-cyclohexene-1-carboxylate <=> (1R,6R)-6-Hydroxy-2-succinylcyclohexa-2,4-diene-1-carboxylate + Pyruvate (R08166, EC 4.2.99.20). Catalysed by 2-succinyl-6-hydroxy-2,4-cyclohexadiene-1-carboxylate synthase: menH (CWD84_05485).
Step 4: (1R,6R)-6-Hydroxy-2-succinylcyclohexa-2,4-diene-1-carboxylate => 2-Succinylbenzoate. 2-Succinylbenzoate + H2O <=> (1R,6R)-6-Hydroxy-2-succinylcyclohexa-2,4-diene-1-carboxylate (R04031, EC 4.2.1.113). Catalysed by o-succinylbenzoate synthase: menC (CWD84_05500).
Step 5: 2-Succinylbenzoate => 2-Succinylbenzoyl-CoA. ATP + 2-Succinylbenzoate + CoA <=> AMP + Diphosphate + 2-Succinylbenzoyl-CoA (R04030, EC 6.2.1.26). Catalysed by o-succinylbenzoate---CoA ligase: menE (CWD84_05495).
Step 6: 2-Succinylbenzoyl-CoA <=> 1,4-Dihydroxy-2-naphthoyl-CoA. 2-Succinylbenzoyl-CoA <=> 1,4-Dihydroxy-2-naphthoyl-CoA + H2O (R07263, EC 4.1.3.36). Catalysed by naphthoate synthase: CWD84_05490.
Step 7: 1,4-Dihydroxy-2-naphthoyl-CoA => 1,4-Dihydroxy-2-naphthoate. 1,4-Dihydroxy-2-naphthoyl-CoA + H2O <=> 1,4-Dihydroxy-2-naphthoate + CoA (R07262, EC 3.1.2.28). Catalysed by 1,4-dihydroxy-2-naphthoyl-CoA hydrolase: CWD84_04985.
Step 8: 1,4-Dihydroxy-2-naphthoate + all-trans-Polyprenyl diphosphate => Demethylmenaquinol. all-trans-Polyprenyl diphosphate + 1,4-Dihydroxy-2-naphthoate <=> Demethylmenaquinol + Diphosphate + CO2 (R10757, EC 2.5.1.74). Catalysed by 1,4-dihydroxy-2-naphthoate polyprenyltransferase: CWD84_01325.
Step 9: Demethylmenaquinol => Menaquinol. Demethylmenaquinol + S-Adenosyl-L-methionine <=> Menaquinol + S-Adenosyl-L-homocysteine (R09736, EC 2.1.1.163). Catalysed by demethylmenaquinone methyltransferase / 2-methoxy-6-polyprenyl-1,4-benzoquinol methylase: CWD84_10505.

Further reactions:
* 2-Methoxy-6-all-trans-polyprenyl-1,4-benzoquinol => 5-Methoxy-2-methyl-3-(all-trans-polyprenyl)benzene-1,4-diol. S-Adenosyl-L-methionine + 2-Methoxy-6-all-trans-polyprenyl-1,4-benzoquinol <=> S-Adenosyl-L-homocysteine + 5-Methoxy-2-methyl-3-(all-trans-polyprenyl)benzene-1,4-diol (R09737, EC 2.1.1.201). Catalysed by demethylmenaquinone methyltransferase / 2-methoxy-6-polyprenyl-1,4-benzoquinol methylase: CWD84_10505.
* 4-Hydroxy-3-polyprenylbenzoate => 2-Polyprenylphenol. 2-Polyprenylphenol + CO2 <=> 4-Hydroxy-3-polyprenylbenzoate (R04985, EC 4.1.1.98). Catalysed by flavin prenyltransferase: CWD84_20125.
* Phylloquinone => Phylloquinol. Phylloquinone + NADH + H+ <=> Phylloquinol + NAD+ (R03816, EC 1.6.5.2). Catalysed by NAD(P)H dehydrogenase (quinone): CWD84_17845; NAD(P)H dehydrogenase (quinone): CWD84_17125.
* Menaquinone => Menaquinol. Menaquinone + H+ + NADH <=> Menaquinol + NAD+ (R02964, EC 1.6.5.2). Catalysed by NAD(P)H dehydrogenase (quinone): CWD84_17845; NAD(P)H dehydrogenase (quinone): CWD84_17125.
* 2-Polyprenyl-6-methoxy-1,4-benzoquinone + S-Adenosyl-L-methionine <=> 2-Polyprenyl-3-methyl-6-methoxy-1,4-benzoquinone + S-Adenosyl-L-homocysteine (R08774). Catalysed by demethylmenaquinone methyltransferase / 2-methoxy-6-polyprenyl-1,4-benzoquinol methylase: CWD84_10505.

Compounds on the reference map, across all species:
L-Tyrosine; 4-Hydroxybenzoate; p-Coumaroyl-CoA; Chorismate; Geranyl diphosphate; Geranylgeranyl diphosphate; Ubiquinol; trans-Cinnamate; Homogentisate; 4-Coumarate; Menaquinone; Isochorismate; 3-(4-Hydroxyphenyl)pyruvate; Phylloquinone; alpha-Tocopherol; gamma-Tocopherol; 2-Succinylbenzoate; 4-Hydroxybenzoyl-CoA; 2-Succinylbenzoyl-CoA; Phylloquinol; 1,4-Dihydroxy-2-naphthoate; (R)-3-(4-Hydroxyphenyl)lactate; 4-(beta-D-Glucosyloxy)benzoate; all-trans-Nonaprenyl diphosphate; Phytyl diphosphate; 2-Polyprenylphenol; (1R,6R)-6-Hydroxy-2-succinylcyclohexa-2,4-diene-1-carboxylate; Menaquinol; all-trans-Polyprenyl diphosphate; 4-Hydroxy-3-polyprenylbenzoate; Vitamin K1 epoxide; Spirodilactone; Geranylhydroquinone; 2-Phytyl-1,4-naphthoquinone; delta-Tocopherol; beta-Tocopherol; alpha-Tocotrienol; beta-Tocotrienol; gamma-Tocotrienol; delta-Tocotrienol; 1,4-Dihydroxy-2-naphthoyl-CoA; 2-Methyl-6-phytylquinol; 2,3-Dimethyl-5-phytylquinol; 2-Succinyl-5-enolpyruvyl-6-hydroxy-3-cyclohexene-1-carboxylate; Plastoquinol-9; Futalosine; Dehypoxanthine futalosine; Cyclic dehypoxanthine futalosine; 1,4-Dihydroxy-6-naphthoate; Shikonin; 2-Polyprenyl-6-hydroxyphenol; 2-Polyprenyl-6-methoxyphenol; 3,4-Dihydroxy-5-polyprenylbenzoate; 3-Methoxy-4-hydroxy-5-polyprenylbenzoate; 2-Methyl-6-solanyl-1,4-benzoquinol; Geranyl-hydroxybenzoate; 3''-Hydroxy-geranylhydroquinone; Deoxyshikonin; Dihydroechinofuran; Dihydroshikonofuran; Demethylmenaquinol; 2-Methoxy-6-all-trans-polyprenyl-1,4-benzoquinol; 5-Methoxy-2-methyl-3-(all-trans-polyprenyl)benzene-1,4-diol; 2,3-Epoxymenaquinone; 6-Geranylgeranyl-2-methylbenzene-1,4-diol; 6-Geranylgeranyl-2,3-dimethylbenzene-1,4-diol; 3-[(1-Carboxyvinyl)oxy]benzoate; 6-Amino-6-deoxyfutalosine; Demethylphylloquinol; 3-Demethylubiquinol; 2-Carboxy-1,4-naphthoquinone

Modules complete in this genome:
* Menaquinone biosynthesis, chorismate (+ polyprenyl-PP) => menaquinol (M00116)

Related pathways:
* Oxidative phosphorylation; Phenylalanine, tyrosine and tryptophan biosynthesis; Terpenoid backbone biosynthesis
